Organism: Manihot esculenta
Source: MapMan bin assignment (MapMan store resource 540)

Genes assigned to this bin (1):
- LOC110616284 (cyclic pyranopterin monophosphate synthase, mitochondrial)

MapMan bin: Coenzyme metabolism > molybdenum cofactor biosynthesis > precursor Z biosynthesis > accessory protein (CNX3)
Identifier: 7.1.1.2
Parent bin: Coenzyme metabolism > molybdenum cofactor biosynthesis > precursor Z biosynthesis
